Organism: Cohnella lubricantis. Proteins placed by automatic annotation (unreviewed entries).

Member: glucuronate isomerase (EC 5.3.1.12). Genes: uxaC (H4Q31_17020, A0A841TCG1)
  D-glucuronate = D-fructuronate [RHEA:13049]
  aldehydo-D-galacturonate = keto-D-tagaturonate [RHEA:27702]
Member: mannonate dehydratase (EC 4.2.1.8). Genes: uxuA (H4Q31_06355, A0A841TEQ4)
  D-mannonate = 2-dehydro-3-deoxy-D-gluconate + H2O [RHEA:20097]

Pathway: pentose and glucuronate interconversion (carbohydrate metabolism) in Cohnella lubricantis.
